MapMan bin: Phytohormone action > brassinosteroid > conjugation and degradation > steroid sulphotransferase
Species: Glycine max
Database: MapMan bin assignment (MapMan store resource 533)
Identifier: 11.3.3.1
Parent bin: Phytohormone action > brassinosteroid > conjugation and degradation

Genes assigned to this bin (1):
- LOC100807092 (cytosolic sulfotransferase 5)
